Iron-sulfur cluster biosynthesis in Desulfocucumis palustris

Class: Cofactor biosynthesis. Proteins placed by automatic annotation (unreviewed entries).

Member: cysteine desulfurase (EC 2.8.1.7). Genes: iscS (DCCM_3368, A0A2L2XJ13)
  (sulfur carrier)-H + L-cysteine = (sulfur carrier)-SH + L-alanine [RHEA:43892]
